Organism: Agrococcus carbonis. Proteins placed by automatic annotation (unreviewed entries).

Member: coproporphyrinogen III oxidase (coproporphyrin-forming) (EC 1.3.3.15). Genes: SAMN04489719_1451 (A0A1H1P5G6)
  coproporphyrinogen III + 3 O2 = coproporphyrin III + 3 H2O2 [RHEA:43436]
Member: coproporphyrin ferrochelatase (EC 4.99.1.9). Genes: cpfC (SAMN04489719_1449, A0A1H1P4P2)
  Fe-coproporphyrin III + 2 H(+) = coproporphyrin III + Fe(2+) [RHEA:49572]

Pathway: protoheme biosynthesis (porphyrin-containing compound metabolism) in Agrococcus carbonis.
